Carbon fixation pathways in prokaryotes in Postia placenta (strain ATCC 44394 / Madison 698-R)
Subsystem of Path2Models BMID000000140988, a genome-scale metabolic model of Postia placenta (strain ATCC 44394 / Madison 698-R). It holds 8 reactions and 11 genes.
The model assigns no subsystems; reactions are grouped by the KEGG pathway of their KEGG reaction, so a group may be only a fragment of its pathway. Arrows are two-way because the pipeline did not curate directions.

1. acetyl-CoA:oxaloacetate C-acetyltransferase [(pro-S)-carboxymethyl-forming, ADP-phosphorylating] (MNXR389_i), EC 2.3.3.8, 4.1.3.6
   CoA + citrate + ATP <-> acetyl-CoA(4-) + oxaloacetate + ADP + phosphate  (intracellular)
   Genes: POSPLDRAFT_106430 or POSPLDRAFT_101506 or POSPLDRAFT_98960
   KEGG R00352

2. (S)-malate hydro-lyase (fumarate-forming) (MNXR2338_i), EC 4.2.1.2
   H2O + fumarate(2-) <-> (S)-malate  (intracellular)
   Genes: POSPLDRAFT_86820
   KEGG R01082

3. (S)-3-Hydroxybutanoyl-CoA hydro-lyase (MNXR1863_i), EC 4.2.1.-, 4.2.1.116, 4.2.1.17, 4.2.1.55
   H2O + crotonoyl-CoA(4-) <-> (S)-3-hydroxybutanoyl-CoA(4-)  (intracellular)
   Genes: POSPLDRAFT_88581
   KEGG R03026

4. (S)-3-Hydroxybutanoyl-CoA:NAD+ oxidoreductase (MNXR2899_i), EC 1.1.1.157, 1.1.1.211, 1.1.1.35
   H(+) + NADH(2-) + acetoacetyl-CoA(4-) <-> (S)-3-hydroxybutanoyl-CoA(4-) + NAD(+)  (intracellular)
   Genes: POSPLDRAFT_88727
   KEGG R01975

5. 3-Hydroxypropionyl-CoA hydro-lyase (MNXR4458_i), EC 4.2.1.116, 4.2.1.17
   H2O + acryloyl-CoA(4-) <-> 3-hydroxypropanoyl-CoA(4-)  (intracellular)
   Genes: POSPLDRAFT_88581
   KEGG R03045

6. ATP:acetate phosphotransferase (MNXR390_i), EC 2.7.2.1, 2.7.2.15
   acetyl phosphate(2-) + ADP <-> acetate + ATP  (intracellular)
   Genes: POSPLDRAFT_87730
   KEGG R00315

7. Formate:tetrahydrofolate ligase (ADP-forming) (MNXR2319_i), EC 3.5.4.9, 6.3.4.3
   ATP + formate + (6S)-5,6,7,8-tetrahydrofolate <-> 10-formyltetrahydrofolate(2-) + ADP + phosphate  (intracellular)
   Genes: POSPLDRAFT_104413 or POSPLDRAFT_89401 or POSPLDRAFT_92276
   KEGG R00943

8. Isocitrate:NADP+ oxidoreductase (decarboxylating) (MNXR31729_i), EC 1.1.1.42
   CO(2) + 2-oxoglutarate + NADPH <-> NADP(+) + isocitrate(3-)  (intracellular)
   Genes: POSPLDRAFT_42718
   KEGG R00267

Genes: POSPLDRAFT_106430, POSPLDRAFT_101506, POSPLDRAFT_98960, POSPLDRAFT_86820, POSPLDRAFT_88581, POSPLDRAFT_87730, POSPLDRAFT_88727, POSPLDRAFT_104413, POSPLDRAFT_89401, POSPLDRAFT_92276, POSPLDRAFT_42718